PCDHGB7
Organism: Macaca mulatta

Ligands in cell-cell communication lists:
PCDHGB7: listed by ConnectomeDB2025; inferred from the human pair; PMID 25171406